Pathway: Glyoxylate and dicarboxylate metabolism - Gordonia insulae
KEGG pathway gom00630
Organism: Gordonia insulae (Prokaryotes > Bacteria > Actinomycetota > Gordonia)
Genes are placed on KEGG's reference pathway by orthology. The organism may not use every step.
Class: Metabolism > Carbohydrate metabolism

[Glyoxylate cycle (module M00012, complete in this genome)]
1. Acetyl-CoA + Oxaloacetate <=> Citrate. Citrate + CoA <=> Acetyl-CoA + H2O + Oxaloacetate (R00351, EC 2.3.3.1, 2.3.3.5). Catalysed by citrate synthase: gltA2 (D7316_01952), citA_1 (D7316_01960), citZ (D7316_03075), citA_2 (D7316_03076); 2-methylcitrate synthase: gltA1 (D7316_01451).
2. Citrate <=> cis-Aconitate. Citrate <=> cis-Aconitate + H2O (R01325, EC 4.2.1.3). Catalysed by aconitate hydratase A / 2-methylisocitrate dehydratase: acnA (D7316_00931), dmdA (D7316_03309).
3. cis-Aconitate <=> Isocitrate. Isocitrate <=> cis-Aconitate + H2O (R01900, EC 4.2.1.3). Catalysed by aconitate hydratase A / 2-methylisocitrate dehydratase: acnA, dmdA.
4. Isocitrate => Glyoxylate. Isocitrate <=> Succinate + Glyoxylate (R00479, EC 4.1.3.1). Catalysed by isocitrate/methylisocitrate lyase: aceA (D7316_02729).
5. Acetyl-CoA + Glyoxylate <=> (S)-Malate. (S)-Malate + CoA <=> Acetyl-CoA + H2O + Glyoxylate (R00472, EC 2.3.3.9). Catalysed by malate synthase: glcB (D7316_01249).
6. (S)-Malate <=> Oxaloacetate. (S)-Malate + NAD+ <=> Oxaloacetate + NADH + H+ (R00342, EC 1.1.1.37). Catalysed by malate dehydrogenase: mdh (D7316_01262).

[Propanoyl-CoA metabolism, propanoyl-CoA => succinyl-CoA (module M00741, complete in this genome)]
1. Propanoyl-CoA => (S)-Methylmalonyl-CoA. ATP + Propanoyl-CoA + HCO3- <=> ADP + Orthophosphate + (S)-Methylmalonyl-CoA (R01859, EC 6.4.1.3). Catalysed by acetyl-CoA/propionyl-CoA/long-chain acyl-CoA carboxylase, biotin carboxylase, biotin carboxyl carrier protein: accA1_2 (D7316_01437); acetyl-CoA/propionyl-CoA carboxylase carboxyl transferase subunit: accD6 (D7316_00149); propionyl-CoA/long-chain acyl-CoA carboxylase carboxyl transferase subunit: accD5_1 (D7316_01426); acyl-CoA carboxylase epsilon subunit: D7316_01427.
2. (S)-Methylmalonyl-CoA => (R)-Methylmalonyl-CoA. (R)-Methylmalonyl-CoA <=> (S)-Methylmalonyl-CoA (R02765, EC 5.1.99.1). Catalysed by methylmalonyl-CoA/ethylmalonyl-CoA epimerase: D7316_00459.
3. (R)-Methylmalonyl-CoA <=> Succinyl-CoA (R00833, EC 5.4.99.2). Catalysed by methylmalonyl-CoA mutase: mutA (D7316_00948), mutB (D7316_00949); methylmalonyl-CoA mutase, N-terminal domain: scpA_2 (D7316_02412); methylmalonyl-CoA mutase, C-terminal domain: D7316_02411.

[Further reactions]
- Acetyl-CoA => Acetoacetyl-CoA. 2 Acetyl-CoA <=> CoA + Acetoacetyl-CoA (R00238, EC 2.3.1.9). Catalysed by acetyl-CoA C-acetyltransferase: D7316_00460, pcaF (D7316_01617), bktB (D7316_01927), D7316_02053, fadA_2 (D7316_02117), thlA_1 (D7316_02280), fadA_3 (D7316_02345), thlA_2 (D7316_02399), fadI_3 (D7316_02929), fadA_6 (D7316_02988), D7316_04308, D7316_04516, caiD_13 (D7316_05331).
- (2S)-Ethylmalonyl-CoA <=> (2R)-Ethylmalonyl-CoA (R09979, EC 5.1.99.1). Catalysed by methylmalonyl-CoA/ethylmalonyl-CoA epimerase: D7316_00459.
- 2-Phosphoglycolate => Glycolate. 2-Phosphoglycolate + H2O <=> Glycolate + Orthophosphate (R01334, EC 3.1.3.18). Catalysed by phosphoglycolate phosphatase: D7316_00182.
- Glycolate + Oxygen <=> Glyoxylate + Hydrogen peroxide (R00475, EC 1.1.3.15). Catalysed by glycolate dehydrogenase FAD-linked subunit: D7316_04238.
- Hydrogen peroxide => Oxygen. 2 Hydrogen peroxide <=> Oxygen + 2 H2O (R00009, EC 1.11.1.6). Catalysed by catalase: katA (D7316_01044).
- Glyoxylate + L-Glutamate => 2-Oxoglutarate + Glycine. Glycine + 2-Oxoglutarate <=> Glyoxylate + L-Glutamate (R00372, EC 2.6.1.-). Catalysed by 2-aminoadipate transaminase: lysN_1 (D7316_04408).
- Glyoxylate => Glycine. L-Alanine + Glyoxylate <=> Pyruvate + Glycine (R00369, EC 2.6.1.-). Catalysed by 2-aminoadipate transaminase: lysN_1.
- Glycine => L-Serine. 5,10-Methylenetetrahydrofolate + Glycine + H2O <=> Tetrahydrofolate + L-Serine (R00945, EC 2.1.2.1). Catalysed by glycine hydroxymethyltransferase: glyA (D7316_01345), glyA1 (D7316_01575).
- Glycine => Ammonia. Glycine + Tetrahydrofolate + NAD+ <=> 5,10-Methylenetetrahydrofolate + Ammonia + CO2 + NADH + H+ (R01221, EC 1.4.1.27). Catalysed by glycine cleavage system P protein (glycine dehydrogenase): gcvP (D7316_01251); dihydrolipoyl dehydrogenase: lpdC (D7316_02740); glycine cleavage system T protein (aminomethyltransferase): gcvT (D7316_00217); glycine cleavage system H protein: gcvH (D7316_01256).
- 2-Oxoglutarate + Glyoxylate => 2-Hydroxy-3-oxoadipate. 2-Hydroxy-3-oxoadipate + CO2 <=> 2-Oxoglutarate + Glyoxylate (R00474, EC 2.2.1.5). Catalysed by multifunctional 2-oxoglutarate metabolism enzyme: kgd (D7316_01371).
- Glycolate => Glyoxylate. Glycolate + Acceptor <=> Glyoxylate + Reduced acceptor (R00476, EC 1.1.99.14). Catalysed by glycolate dehydrogenase FAD-linked subunit: D7316_04238.
- L-Glutamate => L-Glutamine. ATP + L-Glutamate + Ammonia <=> ADP + Orthophosphate + L-Glutamine (R00253, EC 6.3.1.2). Catalysed by glutamine synthetase: glnA_1 (D7316_00192), glnA_2 (D7316_00203), ipuC_1 (D7316_00206), glnA_3 (D7316_01906), D7316_03134, ipuC_2 (D7316_03370).
- Hydroxypyruvate <=> 2-Hydroxy-3-oxopropanoate (R01394, EC 5.3.1.22). Catalysed by hydroxypyruvate isomerase: ygbM (D7316_05080).
- D-Glycerate => 2-Phospho-D-glycerate. D-Glycerate + ATP <=> 2-Phospho-D-glycerate + ADP (R08572, EC 2.7.1.165). Catalysed by glycerate 2-kinase: garK (D7316_00222).
- Acetate => Acetyl-CoA. ATP + Acetate + CoA <=> AMP + Diphosphate + Acetyl-CoA (R00235, EC 6.2.1.1). Catalysed by acetyl-CoA synthetase: acsA_2 (D7316_03227), acsA_3 (D7316_03876), acsA_4 (D7316_04049).
- N-Formylderivatives => Formate. Formamide + H2O <=> Formate + Ammonia (R00524, EC 3.5.1.49). Catalysed by formamidase: amdA (D7316_03858).
- N-Formylderivatives => Formate. 10-Formyltetrahydrofolate + H2O <=> Formate + Tetrahydrofolate (R00944, EC 3.5.1.10). Catalysed by formyltetrahydrofolate deformylase: purU (D7316_02708).

[Modules complete in this genome]
- Glyoxylate cycle (M00012)
- Propanoyl-CoA metabolism, propanoyl-CoA => succinyl-CoA (M00741)
- Glycine cleavage system (M00621)
